# Glycerophospholipid metabolism - Bacteroides ovatus
KEGG pathway boa00564
Organism: Bacteroides ovatus (Prokaryotes > Bacteria > Bacteroidota > Bacteroides)
The steps and any description are KEGG's general ones. This genome's genes are matched to them by orthology.
Class: Metabolism > Lipid metabolism

[Phosphatidylethanolamine (PE) biosynthesis, PA => PS => PE (module M00093, complete in this genome)]
1. Phosphatidate => CDP-diacylglycerol. CTP + Phosphatidate <=> Diphosphate + CDP-diacylglycerol (R01799, EC 2.7.7.41). Catalysed by phosphatidate cytidylyltransferase: cdsA_1 (Bovatus_04290), cdsA_2 (Bovatus_04683).
2. CDP-diacylglycerol => Phosphatidylserine. CDP-diacylglycerol + L-Serine <=> CMP + Phosphatidylserine (R01800, EC 2.7.8.8). Catalysed by CDP-diacylglycerol---serine O-phosphatidyltransferase: pgsA (Bovatus_02296).
3. Phosphatidylserine => Phosphatidylethanolamine. Phosphatidylserine <=> Phosphatidylethanolamine + CO2 (R02055, EC 4.1.1.65). Catalysed by phosphatidylserine decarboxylase: Bovatus_02295.

[Further reactions]
* 1,2-Diacyl-sn-glycerol => Phosphatidate. ATP + 1,2-Diacyl-sn-glycerol <=> ADP + Phosphatidate (R02240, EC 2.7.1.107). Catalysed by diacylglycerol kinase (ATP): dagK_2 (Bovatus_04554).
* sn-Glycero-3-phosphocholine => sn-Glycerol 3-phosphate + Choline. sn-Glycero-3-phosphocholine + H2O <=> Choline + sn-Glycerol 3-phosphate (R01030, EC 3.1.4.46). Catalysed by glycerophosphoryl diester phosphodiesterase: glpQ1_1 (Bovatus_00089), Bovatus_01198, glpQ1_2 (Bovatus_03396), glpQ1_3 (Bovatus_03397), glpQ1_4 (Bovatus_03411), glpQ1_5 (Bovatus_03417), glpQ1_7 (Bovatus_04962).
* sn-Glycerol 3-phosphate <=> Glycerone phosphate. sn-Glycerol 3-phosphate + NAD+ <=> Glycerone phosphate + NADH + H+ (R00842, EC 1.1.1.94). Catalysed by glycerol-3-phosphate dehydrogenase (NAD(P)+): gpsA (Bovatus_02187).
* 1-Acyl-sn-glycerol 3-phosphate => Phosphatidate. Phosphatidate + CoA <=> 1-Acyl-sn-glycerol 3-phosphate + Acyl-CoA (R02241, EC 2.3.1.51). Catalysed by 1-acyl-sn-glycerol-3-phosphate acyltransferase: plsC (Bovatus_00124).
* sn-Glycerol 3-phosphate <=> Glycerone phosphate. sn-Glycerol 3-phosphate + NADP+ <=> Glycerone phosphate + NADPH + H+ (R00844, EC 1.1.1.94). Catalysed by glycerol-3-phosphate dehydrogenase (NAD(P)+): gpsA.
* sn-Glycero-3-phosphoethanolamine => Ethanolamine + sn-Glycerol 3-phosphate. sn-Glycero-3-phosphoethanolamine + H2O <=> Ethanolamine + sn-Glycerol 3-phosphate (R01470, EC 3.1.4.46). Catalysed by glycerophosphoryl diester phosphodiesterase: glpQ1_1, Bovatus_01198, glpQ1_2, glpQ1_3, glpQ1_4, glpQ1_5, glpQ1_7.
* Phosphatidylglycerophosphate => Phosphatidylglycerol. Phosphatidylglycerophosphate + H2O <=> Phosphatidylglycerol + Orthophosphate (R02029, EC 3.1.3.27). Catalysed by phosphatidylglycerophosphatase A: pgpA (Bovatus_01607).
* Phosphatidylglycerol => Cardiolipin. 2 Phosphatidylglycerol <=> Cardiolipin + Glycerol (R07390, EC 2.7.8.-). Catalysed by cardiolipin synthase A/B: cls (Bovatus_02075), clsA (Bovatus_04136).

[Modules complete in this genome]
* Phosphatidylethanolamine (PE) biosynthesis, PA => PS => PE (M00093)
